Purine metabolism in Halopiger xanaduensis SH-6
Subsystem of KBase model GCF_000217715.1, a genome-scale metabolic model of Halopiger xanaduensis SH-6. It holds 39 reactions and 30 genes.
The model file names no subsystems; reactions are grouped by the subsystem or pathway that their identifiers have in BiGG, VMH, KEGG or MetaCyc, so a group may be only a fragment of its pathway.

1. ATP:AMP phosphotransferase, EC 2.7.4.3
   ATP + AMP + H+ <=> 2 ADP  (cytosol)
   Genes: HALXA_RS01210

2. 1-(5-Phospho-D-ribosyl)-5-amino-4-imidazolecarboxylate carboxy-lyase, EC 4.1.1.21
   H+ + 5'-Phosphoribosyl-4-carboxy-5-aminoimidazole => CO2 + AIR  (cytosol)
   Genes: (HALXA_RS15455 and HALXA_RS15460) or HALXA_RS15455 or HALXA_RS15460

3. 2-(Formamido)-N1-(5-phosphoribosyl)acetamidine cyclo-ligase (ADP-forming), EC 6.3.3.1
   ATP + 5'-Phosphoribosylformylglycinamidine <=> ADP + Phosphate + H+ + AIR  (cytosol)
   Genes: purM

4. 2'-Deoxyguanosine 5'-monophosphate phosphohydrolase, EC 3.1.3.5
   H2O + dGMP => Phosphate + Deoxyguanosine  (cytosol)
   Genes: HALXA_RS04485

5. rxn04457
   5-Hydroxy-2-oxo-4-ureido-2,5-dihydro-1H-imidazole-5-carboxylate => CO2 + (R)-Allantoin  (cytosol)

6. 5-phosphoribosylamine:diphosphate phospho-alpha-D-ribosyltransferase (glutamate-amidating), EC 2.4.2.14
   H2O + L-Glutamine + PRPP => PPi + L-Glutamate + H+ + 5-Phosphoribosylamine  (cytosol)
   Genes: purF

7. 5-Phospho-D-ribosylamine:glycine ligase (ADP-forming), EC 6.3.4.13
   ATP + Glycine + 5-Phosphoribosylamine => ADP + Phosphate + H+ + GAR  (cytosol)
   Genes: purD

8. ATP:GDP phosphotransferase, EC 2.7.4.6
   ATP + GDP <=> ADP + GTP  (cytosol)
   Genes: ndk

9. Adenosine 5'-monophosphate phosphohydrolase, EC 3.1.3.5
   H2O + AMP => Phosphate + Adenosine  (cytosol)
   Genes: HALXA_RS04485

10. Adenosine ribohydrolase, EC 3.2.2.1, 3.2.2.7, 3.2.2.8
   H2O + Adenosine <=> D-Ribose + Adenine  (cytosol)
   Genes: HALXA_RS14220

11. Xanthosine ribohydrolase, EC 3.2.2.1, 3.2.2.8
   H2O + Xanthosine <=> D-Ribose + XAN  (cytosol)
   Genes: HALXA_RS14220

12. Inosine ribohydrolase, EC 3.2.2.1, 3.2.2.2, 3.2.2.8
   H2O + Inosine <=> D-Ribose + HYXN  (cytosol)
   Genes: HALXA_RS14220

13. Guanosine ribohydrolase, EC 3.2.2.1, 3.2.2.8
   H2O + Guanosine <=> D-Ribose + Guanine  (cytosol)
   Genes: HALXA_RS14220

14. GMP:diphosphate 5-phospho-alpha-D-ribosyltransferase, EC 2.4.2.22, 2.4.2.7, 2.4.2.8
   PRPP + Guanine => PPi + H+ + GMP  (cytosol)
   Genes: HALXA_RS15750

15. Guanosine 5'-monophosphate phosphohydrolase, EC 3.1.3.5
   H2O + GMP => Phosphate + Guanosine  (cytosol)
   Genes: HALXA_RS04485

16. ATP:GMP phosphotransferase, EC 2.7.4.8
   ATP + H+ + GMP => ADP + GDP  (cytosol)

17. XMP:pyrophosphate phosphoribosyltransferase, EC 2.4.2.22, 2.4.2.8
   PRPP + XAN => PPi + H+ + XMP  (cytosol)
   Genes: HALXA_RS15750

18. Xanthosine 5'-phosphate phosphohydrolase, EC 3.1.3.5
   H2O + XMP => Phosphate + Xanthosine  (cytosol)
   Genes: HALXA_RS04485

19. IMP:NAD+ oxidoreductase, EC 1.1.1.205
   H2O + NAD + IMP <=> NADH + H+ + XMP  (cytosol)
   Genes: guaB and HALXA_RS15450

20. Xanthosine-5'-phosphate:ammonia ligase (AMP-forming), EC 6.3.4.1, 6.3.5.2
   ATP + NH3 + XMP => PPi + AMP + 3 H+ + GMP  (cytosol)

21. AMP:diphosphate phospho-D-ribosyltransferase, EC 2.4.2.7, 2.4.2.8
   PRPP + Adenine => PPi + AMP + H+  (cytosol)
   Genes: hpt and hpt

22. IMP:L-aspartate ligase (GDP-forming), EC 6.3.4.4
   GTP + L-Aspartate + IMP => Phosphate + GDP + 2 H+ + Adenylosuccinate  (cytosol)
   Genes: HALXA_RS14830 and HALXA_RS14835

23. N6-(1,2-dicarboxyethyl)AMP AMP-lyase (fumarate-forming), EC 4.3.2.2
   Adenylosuccinate <=> AMP + Fumarate  (cytosol)
   Genes: purB

24. 1-(5'-Phosphoribosyl)-5-amino-4-(N-succinocarboxamide)-imidazole AMP-lyase, EC 4.3.2.2
   SAICAR <=> H+ + Fumarate + AICAR  (cytosol)
   Genes: purB

25. 10-Formyltetrahydrofolate:5'-phosphoribosyl-5-amino-4-imidazolecarboxamide formyltransferase, EC 2.1.2.3
   10-Formyltetrahydrofolate + AICAR <=> Tetrahydrofolate + FAICAR  (cytosol)
   Genes: purH

26. IMP 1,2-hydrolase (decyclizing), EC 2.1.2.3, 3.5.4.10
   H2O + IMP <=> FAICAR  (cytosol)
   Genes: purH or HALXA_RS03795

27. Inosine 5'-monophosphate phosphohydrolase, EC 3.1.3.5, 3.1.3.99
   H2O + IMP => Phosphate + Inosine  (cytosol)
   Genes: HALXA_RS04485

28. 1-(5-Phosphoribosyl)-5-amino-4-carboxyimidazole:L-aspartate ligase (ADP-forming), EC 6.3.2.6
   ATP + L-Aspartate + 5'-Phosphoribosyl-4-carboxy-5-aminoimidazole => ADP + Phosphate + H+ + SAICAR  (cytosol)
   Genes: HALXA_RS04980

29. ATP:IDP phosphotransferase, EC 2.7.4.6
   ATP + IDP <=> ADP + ITP  (cytosol)
   Genes: ndk

30. ATP:dGDP phosphotransferase, EC 2.7.4.6
   ATP + dGDP <=> ADP + dGTP  (cytosol)
   Genes: ndk

31. ADPribose ribophosphohydrolase, EC 3.6.1.-, 3.6.1.13, 3.6.1.21
   H2O + ADPribose => AMP + 2 H+ + ribose-5-phosphate  (cytosol)
   Genes: HALXA_RS13315 and HALXA_RS14255

32. ATP:sulfate adenylyltransferase, EC 2.7.7.4
   ATP + Sulfate <=> PPi + APS  (cytosol)
   Genes: HALXA_RS17960 and HALXA_RS00980

33. ATP diphosphate-lyase (cyclizing; 3',5'-cyclic-AMP-forming), EC 4.6.1.1
   ATP => PPi + H+ + cAMP  (cytosol)
   Genes: (HALXA_RS12850 and cyaB and HALXA_RS17175 and HALXA_RS19000) or (HALXA_RS12850 and cyaB and HALXA_RS17175 and HALXA_RS19000)

34. ATP:dAMP phosphotransferase, EC 2.7.4.11, 2.7.4.3
   ATP + H+ + dAMP <=> ADP + dADP  (cytosol)
   Genes: HALXA_RS01210

35. ATP:dADP phosphotransferase, EC 2.7.4.6
   ATP + dADP <=> ADP + dATP  (cytosol)
   Genes: ndk

36. 5'-Phosphoribosylformylglycinamide:L-glutamine amido-ligase (ADP-forming), EC 6.3.5.3
   H2O + ATP + L-Glutamine + N-Formyl-GAR => ADP + Phosphate + L-Glutamate + H+ + 5'-Phosphoribosylformylglycinamidine  (cytosol)
   Genes: purS and purQ and purL

37. 2'-Deoxyadenosine 5'-monophosphate phosphohydrolase, EC 3.1.3.5
   H2O + dAMP => Phosphate + Deoxyadenosine  (cytosol)
   Genes: HALXA_RS04485

38. 2'-Deoxyadenosine 5'-triphosphate:oxydized-thioredoxin 2'-oxidoreductase, EC 1.17.4.2
   ATP + trdrd => H2O + dATP + trdox  (cytosol)

39. 2'-Deoxyguanosine 5'-triphosphate:oxydized-thioredoxin 2'-oxidoreductase, EC 1.17.4.2
   GTP + trdrd => H2O + dGTP + trdox  (cytosol)

Genes: purB, HALXA_RS01210, HALXA_RS04485, HALXA_RS15455, HALXA_RS15460, HALXA_RS14220, hpt, purF, ndk, HALXA_RS14830, HALXA_RS14835, HALXA_RS15750, HALXA_RS04980, purH, HALXA_RS03795, HALXA_RS13315, HALXA_RS14255, purD, HALXA_RS17960, HALXA_RS00980, HALXA_RS12850, cyaB, HALXA_RS17175, HALXA_RS19000, purM, guaB, HALXA_RS15450, purS, purQ, purL